(S)-allantoin degradation in Gossypium darwinii

Class: Nitrogen metabolism. Proteins placed by automatic annotation (unreviewed entries).

Sub-pathway: allantoate from (S)-allantoin
Step 1 of 1: allantoinase (EC 3.5.2.5). Genes: ES288_D10G028900v1 (A0A5D2AVJ5), ES288_A10G029000v1 (A0A5D2EUC5)
  (S)-allantoin + H2O = allantoate + H(+) [RHEA:17029]
